# DNA damage response > homologous recombination repair (HR) > Smc5-Smc6 complex > NSE5-NSE6 subcomplex > component NSE6/SNI1

Organism: Oropetium thomaeum
Source: MapMan bin assignment (PLAZA 5.0)

Genes assigned to this bin (1):
- Ot_Chr1_g09277

Identifier: 14.3.6.3.2
Parent bin: DNA damage response > homologous recombination repair (HR) > Smc5-Smc6 complex > NSE5-NSE6 subcomplex
